Gluconeogenesis in Pieris rapae

Class: Carbohydrate biosynthesis. Proteins placed by automatic annotation (unreviewed entries).

Member: triose-phosphate isomerase (EC 5.3.1.1). Genes: L7QM52
  D-glyceraldehyde 3-phosphate = dihydroxyacetone phosphate [RHEA:18585]
